Tetrahydrofolate interconversion in Pseudofulvimonas gallinarii

Class: One-carbon metabolism. Proteins placed by automatic annotation (unreviewed entries).

Member: glycine hydroxymethyltransferase (EC 2.1.2.1). Genes: glyA (EDC25_103160, A0A4S3KT77)
  (6R)-5,10-methylene-5,6,7,8-tetrahydrofolate + glycine + H2O = (6S)-5,6,7,8-tetrahydrofolate + L-serine [RHEA:15481]
Member: methylenetetrahydrofolate reductase (NADH) (EC 1.5.1.54); methylenetetrahydrofolate reductase [NAD(P)H] (EC 1.5.1.20). Genes: EDC25_12021 (A0A4R3L6S1)
  (6S)-5-methyl-5,6,7,8-tetrahydrofolate + NAD(+) = (6R)-5,10-methylene-5,6,7,8-tetrahydrofolate + NADH + H(+) [RHEA:19821]
Member: methylenetetrahydrofolate dehydrogenase (NADP(+)) (EC 1.5.1.5); methenyltetrahydrofolate cyclohydrolase (EC 3.5.4.9). Genes: folD (EDC25_10181, A0A4R3LNF5)
  (6R)-5,10-methylene-5,6,7,8-tetrahydrofolate + NADP(+) = (6R)-5,10-methenyltetrahydrofolate + NADPH [RHEA:22812]
  (6R)-5,10-methenyltetrahydrofolate + H2O = (6R)-10-formyltetrahydrofolate + H(+) [RHEA:23700]
